Pyrroloquinoline quinone biosynthesis in Acinetobacter colistiniresistens

Class: Cofactor biosynthesis. Proteins placed by automatic annotation (unreviewed entries).

Member: pyrroloquinoline-quinone synthase (EC 1.3.3.11). Genes: pqqC (F889_03936, N9PF47)
  6-(2-amino-2-carboxyethyl)-7,8-dioxo-1,2,3,4,7,8-hexahydroquinoline-2,4-dicarboxylate + 3 O2 = pyrroloquinoline quinone + 2 H2O2 + 2 H2O + H(+) [RHEA:10692]
Member: PqqA peptide cyclase (EC 1.21.98.4). Genes: pqqE (F889_03938, N9R0B8)
  [PQQ precursor protein] + S-adenosyl-L-methionine = E-Y cross-linked-[PQQ precursor protein] + 5'-deoxyadenosine + L-methionine + H(+) [RHEA:56836]
Other members. Genes: pqqD (F889_03937, N9PER6), pqqB (F889_03935, N9QYS1)
